L-arginine biosynthesis in Aquimarina amphilecti

Class: Amino-acid biosynthesis. Proteins placed by automatic annotation (unreviewed entries).

Sub-pathway: N(2)-acetyl-L-ornithine from L-glutamate
Step 2 of 4: acetylglutamate kinase (EC 2.7.2.8). Genes: argB (SAMN04487910_2546, A0A1H7QG85)
  N-acetyl-L-glutamate + ATP = N-acetyl-L-glutamyl 5-phosphate + ADP [RHEA:14629]
Step 3 of 4: N-acetyl-gamma-glutamyl-phosphate reductase (EC 1.2.1.38). Genes: argC (SAMN04487910_2540, A0A1H7QFP6)
  N-acetyl-L-glutamate 5-semialdehyde + phosphate + NADP(+) = N-acetyl-L-glutamyl 5-phosphate + NADPH + H(+) [RHEA:21588]

Sub-pathway: carbamoyl phosphate from bicarbonate
Step 1 of 1: carbamoyl-phosphate synthase (glutamine-hydrolyzing) (EC 6.3.5.5). Genes: carA (SAMN04487910_3773, A0A1H7ULI0)
  hydrogencarbonate + L-glutamine + 2 ATP + H2O = carbamoyl phosphate + L-glutamate + 2 ADP + phosphate + 2 H(+) [RHEA:18633]
  L-glutamine + H2O = L-glutamate + NH4(+) [RHEA:15889]

Sub-pathway: L-arginine from L-ornithine and carbamoyl phosphate
Step 3 of 3: argininosuccinate lyase (EC 4.3.2.1). Genes: argH (SAMN04487910_2548, A0A1H7QG65)
  2-(N(omega)-L-arginino)succinate = fumarate + L-arginine [RHEA:24020]

Not placed at a step:
Member: N-succinylornithine carbamoyltransferase (EC 2.1.3.11). Genes: argF' (SAMN04487910_2545, A0A1H7QG39)
  N(2)-succinyl-L-ornithine + carbamoyl phosphate = N(2)-succinyl-L-citrulline + phosphate + H(+) [RHEA:25884]
Other members. Genes: SAMN04487910_2539 (A0A1H7QGL8)
